KBase model GCF_000152265.2: Glycerophospholipid metabolism
Organism: Ferroplasma acidarmanus Fer1
20 reactions and 3 genes.
The model file names no subsystems; reactions are grouped by the subsystem or pathway that their identifiers have in BiGG, VMH, KEGG or MetaCyc, so a group may be only a fragment of its pathway.

1. CDP-diacylglycerol synthetase (n-C14:1) (rxn08308_c0), EC 2.7.7.41
   CTP + 1,2-ditetradec-7-enoyl-sn-glycerol 3-phosphate ⇌ PPi + H+ + CDP-1,2-ditetradec-7-enoylglycerol  (cytosol)
   Genes: FACI_RS04950

2. Phosphatidylglycerol synthase (n-C14:1) (rxn09110_c0), EC 2.7.8.5
   Glycerol-3-phosphate + CDP-1,2-ditetradec-7-enoylglycerol ⇌ CMP + Phosphatidylglycerophosphate ditetradec-7-enoyl  (cytosol)
   Genes: FACI_RS08075

3. Glycerophosphodiester phosphodiesterase (Glycerophosphoglycerol) (rxn08669_c0), EC 3.1.4.46
   H2O + Glycerophosphoglycerol → H+ + Glycerol-3-phosphate + Glycerol  (cytosol)
   Genes: FACI_RS06435

4. Phosphatidylglycerol synthase (n-C16:0) (rxn09111_c0), EC 2.7.8.5
   Glycerol-3-phosphate + CDP-1,2-dihexadecanoylglycerol ⇌ CMP + Phosphatidylglycerophosphate dihexadecanoyl  (cytosol)
   Genes: FACI_RS08075

5. Phosphatidylglycerol synthase (n-C18:1) (rxn09114_c0), EC 2.7.8.5
   Glycerol-3-phosphate + CDP-1,2-dioctadec-11-enoylglycerol ⇌ CMP + Phosphatidylglycerophosphate dioctadec-11-enoyl  (cytosol)
   Genes: FACI_RS08075

6. Phosphatidylglycerol synthase (n-C18:0) (rxn09113_c0), EC 2.7.8.5
   Glycerol-3-phosphate + CDP-1,2-dioctadecanoylglycerol ⇌ CMP + Phosphatidylglycerophosphate dioctadecanoyl  (cytosol)
   Genes: FACI_RS08075

7. phosphatidylglycerol phosphate phosphatase (n-C18:0) (rxn09106_c0), EC 3.1.3.27
   H2O + Phosphatidylglycerophosphate dioctadecanoyl → Phosphate + H+ + Phosphatidylglycerol dioctadecanoyl  (cytosol)

8. Phosphatidylglycerol synthase (n-C14:0) (rxn09109_c0), EC 2.7.8.5
   Glycerol-3-phosphate + CDP-1,2-ditetradecanoylglycerol ⇌ CMP + Phosphatidylglycerophosphate ditetradecanoyl  (cytosol)
   Genes: FACI_RS08075

9. Phosphatidylglycerol synthase (n-C12:0) (rxn09108_c0), EC 2.7.8.5
   Glycerol-3-phosphate + CDP-1,2-didodecanoylglycerol ⇌ CMP + Phosphatidylglycerophosphate didodecanoyl  (cytosol)
   Genes: FACI_RS08075

10. Phosphatidylglycerol synthase (n-C16:1) (rxn09112_c0), EC 2.7.8.5
   Glycerol-3-phosphate + CDP-1,2-dihexadec-9-enoylglycerol ⇌ CMP + Phosphatidylglycerophosphate dihexadec-9-enoyl  (cytosol)
   Genes: FACI_RS08075

11. sn-Glycero-3-phosphocholine glycerophosphohydrolase (rxn00758_c0), EC 3.1.4.2, 3.1.4.46
   H2O + Glycerophosphocholine → H+ + Glycerol-3-phosphate + Choline  (cytosol)
   Genes: FACI_RS06435
   KEGG R01030

12. CDP-diacylglycerol synthetase (n-C18:0) (rxn08311_c0), EC 2.7.7.41
   CTP + 1,2-dioctadecanoyl-sn-glycerol 3-phosphate ⇌ PPi + H+ + CDP-1,2-dioctadecanoylglycerol  (cytosol)
   Genes: FACI_RS04950

13. Phosphatidylserine syntase (n-C18:0) (rxn09210_c0), EC 2.7.8.8
   L-Serine + CDP-1,2-dioctadecanoylglycerol → CMP + 2 H+ + phosphatidylserine dioctadecanoyl  (cytosol)

14. Phosphatidylserine decarboxylase (n-C18:0) (rxn09202_c0), EC 4.1.1.65
   2 H+ + phosphatidylserine dioctadecanoyl → CO2 + phosphatidylethanolamine dioctadecanoyl  (cytosol)

15. CDP-diacylglycerol synthetase (n-C12:0) (rxn08306_c0), EC 2.7.7.41
   CTP + 1,2-didodecanoyl-sn-glycerol 3-phosphate ⇌ PPi + H+ + CDP-1,2-didodecanoylglycerol  (cytosol)
   Genes: FACI_RS04950

16. CDP-diacylglycerol synthetase (n-C16:1) (rxn08310_c0), EC 2.7.7.41
   CTP + 1,2-dihexadec-9-enoyl-sn-glycerol 3-phosphate ⇌ PPi + H+ + CDP-1,2-dihexadec-9-enoylglycerol  (cytosol)
   Genes: FACI_RS04950

17. sn-Glycero-3-phosphoethanolamine glycerophosphohydrolase (rxn01073_c0), EC 3.1.4.2, 3.1.4.46
   H2O + Glycerophosphoethanolamine → H+ + Glycerol-3-phosphate + Aminoethanol  (cytosol)
   Genes: FACI_RS06435
   KEGG R01470

18. CDP-diacylglycerol synthetase (n-C18:1) (rxn08312_c0), EC 2.7.7.41
   CTP + 1,2-dioctadec-11-enoyl-sn-glycerol 3-phosphate ⇌ PPi + H+ + CDP-1,2-dioctadec-11-enoylglycerol  (cytosol)
   Genes: FACI_RS04950

19. CDP-diacylglycerol synthetase (n-C16:0) (rxn08309_c0), EC 2.7.7.41
   CTP + 1,2-dihexadecanoyl-sn-glycerol 3-phosphate ⇌ PPi + H+ + CDP-1,2-dihexadecanoylglycerol  (cytosol)
   Genes: FACI_RS04950

20. CDP-diacylglycerol synthetase (n-C14:0) (rxn08307_c0), EC 2.7.7.41
   CTP + 1,2-ditetradecanoyl-sn-glycerol 3-phosphate ⇌ PPi + H+ + CDP-1,2-ditetradecanoylglycerol  (cytosol)
   Genes: FACI_RS04950